# Phenylalanine metabolism - Pectobacterium polaris
KEGG pathway ppoa00360
Organism: Pectobacterium polaris (Prokaryotes > Bacteria > Enterobacteria > Pectobacterium)
The steps and any description are KEGG's general ones. This genome's genes are matched to them by orthology.
Class: Metabolism > Amino acid metabolism

Reactions
- Phenyllactate <=> Phenylpyruvate. Phenyllactate + NAD+ <=> Phenylpyruvate + NADH + H+ (R01370, EC 1.1.1.237). Catalysed by hydroxycarboxylate dehydrogenase B: BJK05_02250, BJK05_04260.
- Phenylpyruvate <=> L-Phenylalanine. L-Phenylalanine + 2-Oxoglutarate <=> Phenylpyruvate + L-Glutamate (R00694, EC 2.6.1.1, 2.6.1.57, 2.6.1.9). Catalysed by aspartate aminotransferase: BJK05_03945; histidinol-phosphate aminotransferase: BJK05_03720, BJK05_05270; aromatic-amino-acid transaminase: BJK05_12450.
- D-Phenylalanine => Phenylpyruvate. D-Phenylalanine + H2O + Quinone <=> Phenylpyruvate + Ammonia + Hydroquinone (R01374, EC 1.4.5.1). Catalysed by D-amino-acid dehydrogenase: BJK05_04800.
- D-Phenylalanine <=> Phenylpyruvate. D-Phenylalanine + 2-Oxoglutarate <=> Phenylpyruvate + D-Glutamate (R01582, EC 2.6.1.21). Catalysed by D-alanine transaminase: BJK05_09585.
- L-Phenylalanine => 2-Phenylacetamide. L-Phenylalanine + Oxygen <=> 2-Phenylacetamide + CO2 (R00698, EC 1.11.1.21). Catalysed by catalase-peroxidase: BJK05_06875.
- Phenyllactate <=> Phenylpyruvate. Phenyllactate + NADP+ <=> Phenylpyruvate + NADPH + H+ (R01371, EC 1.1.1.237). Catalysed by hydroxycarboxylate dehydrogenase B: BJK05_02250, BJK05_04260.

Compounds on the reference map, across all species
Pyruvate; Acetyl-CoA; Succinate; L-Phenylalanine; L-Tyrosine; Acetaldehyde; Succinyl-CoA; Fumarate; Phenylpyruvate; trans-Cinnamate; Benzoyl-CoA; Phenylacetyl-CoA; 2-Hydroxy-2,4-pentadienoate; Phenylacetaldehyde; 4-Hydroxyphenylacetate; 3-(2-Hydroxyphenyl)propanoate; trans-2-Hydroxycinnamate; alpha-Oxo-benzeneacetic acid; 3-Oxoadipyl-CoA; D-Phenylalanine; 2-Phenylacetamide; 2-Hydroxy-3-phenylpropenoate; N-Acetyl-L-phenylalanine; 4-Hydroxy-2-oxopentanoate; 3-(2,3-Dihydroxyphenyl)propanoate; Phenylacetylglutamine; 2-Hydroxy-6-oxonona-2,4-diene-1,9-dioate; Phenethylamine; 3-Hydroxyphenylacetate; Phenylacetylglycine; Phenyllactate; Phenylpropanoate; 2-Hydroxyphenylacetate; Phenylethyl alcohol; 2,6-Dihydroxyphenylacetate; Phenylacetic acid; 3-(3-Hydroxyphenyl)propanoic acid; cis-3-(Carboxy-ethyl)-3,5-cyclo-hexadiene-1,2-diol; trans-3-Hydroxycinnamate; cis-3-(3-Carboxyethenyl)-3,5-cyclohexadiene-1,2-diol; trans-2,3-Dihydroxycinnamate; 2-Hydroxy-6-ketononatrienedioate; 5-Carboxy-2-pentenoyl-CoA; (3S)-3-Hydroxyadipyl-CoA; Phenylglyoxylyl-CoA; 3-Oxo-5,6-dehydrosuberyl-CoA; 3-Oxo-5,6-dehydrosuberyl-CoA semialdehyde; 2-Oxepin-2(3H)-ylideneacetyl-CoA; 2-(1,2-Epoxy-1,2-dihydrophenyl)acetyl-CoA; Polyporic acid

Related pathways
- Glycolysis / Gluconeogenesis; Citrate cycle (TCA cycle); Tyrosine metabolism; Benzoate degradation; Phenylalanine, tyrosine and tryptophan biosynthesis
